Molybdopterin biosynthesis in [Anoxybacillus] calidus

Class: Cofactor biosynthesis. Proteins placed by automatic annotation (unreviewed entries).

Member: molybdopterin molybdotransferase (EC 2.10.1.1). Genes: HNQ85_002381 (A0A7W0BV80)
  adenylyl-molybdopterin + molybdate = Mo-molybdopterin + AMP + H(+) [RHEA:35047]
Member: GTP 3',8-cyclase (EC 4.1.99.22). Genes: moaA (HNQ85_002380, A0A7V9Z1C1)
  GTP + AH2 + S-adenosyl-L-methionine = (8S)-3',8-cyclo-7,8-dihydroguanosine 5'-triphosphate + 5'-deoxyadenosine + L-methionine + A + H(+) [RHEA:49576]
Member: cyclic pyranopterin monophosphate synthase (EC 4.6.1.17). Genes: moaC (HNQ85_003528, A0A7W0BX33)
  (8S)-3',8-cyclo-7,8-dihydroguanosine 5'-triphosphate = cyclic pyranopterin phosphate + diphosphate [RHEA:49580]
Other members. Genes: HNQ85_002021 (A0A7W0BUX9), HNQ85_002384 (A0A7W0BXJ4)
